Organism: Trifolium pratense
Source: MapMan bin assignment (PLAZA 5.0)

Genes assigned to this bin (1):
- TPR.G28221

MapMan bin: Protein homeostasis > ubiquitin-proteasome system > 26S proteasome > 20S core particle > beta-type components > component beta type-7
Identifier: 19.2.5.1.2.7
Parent bin: Protein homeostasis > ubiquitin-proteasome system > 26S proteasome > 20S core particle > beta-type components
